MapMan bin: RNA processing > pre-mRNA splicing > U2-type-intron-specific major spliceosome > U1 small nuclear ribonucleoprotein particle (snRNP) > protein factor (U1A)
Species: Arabidopsis thaliana
Database: MapMan bin assignment (PLAZA 5.0)
Identifier: 16.2.1.1.2
Parent bin: RNA processing > pre-mRNA splicing > U2-type-intron-specific major spliceosome > U1 small nuclear ribonucleoprotein particle (snRNP)

Genes assigned to this bin (1):
- U1A (spliceosomal protein U1A)
